Pyridoxal 5'-phosphate salvage in Burkholderia plantarii

Class: Cofactor metabolism. Proteins placed by automatic annotation (unreviewed entries).

Sub-pathway: pyridoxal 5'-phosphate from pyridoxal
Step 1 of 1: pyridoxal kinase (EC 2.7.1.35). Genes: pdxY (BGL_1c10310, A0A0B6RWW5)
  pyridoxal + ATP = pyridoxal 5'-phosphate + ADP + H(+) [RHEA:10224]

Sub-pathway: pyridoxal 5'-phosphate from pyridoxine 5'-phosphate
Step 1 of 1: pyridoxal 5'-phosphate synthase (EC 1.4.3.5). Genes: pdxH (BGL_1c30750, A0A0B6S5M3)
  pyridoxine 5'-phosphate + O2 = pyridoxal 5'-phosphate + H2O2 [RHEA:15149]
  pyridoxamine 5'-phosphate + O2 + H2O = pyridoxal 5'-phosphate + H2O2 + NH4(+) [RHEA:15817]
